Methionine Metabolism in Dietzia timorensis ID05 A0528
Subsystem of EMBL GEMs Dietzia timorensis ID05 A0528, a genome-scale metabolic model of Dietzia timorensis ID05 A0528. It holds 18 reactions and 17 genes.
The model file names no subsystems; reactions are grouped by the subsystem or pathway that their identifiers have in BiGG, VMH, KEGG or MetaCyc, so a group may be only a fragment of its pathway.

reaction | equation | compartment | EC | gene rule | PMID
Homoserine O trans acetylase | Acetyl-CoA + L-Homoserine <=> CoA + O Acetyl L homoserine | cytosol | 2.3.1.31 | WP_067477961.1 | -
O acetylhomoserine  thiol  lyase | Hydrogen sulfide + O Acetyl L homoserine => Acetate + H+ + L-Homocysteine | cytosol | 2.5.1.49 | - | -
Adenosylhomocysteinase | S-Adenosyl-L-homocysteine + H2O <=> Adenosine + L-Homocysteine | cytosol | 3.3.1.1 | WP_067474813.1 | -
Homocysteine S-methyltransferase | S-Adenosyl-L-methionine + L-Homocysteine => S-Adenosyl-L-homocysteine + H+ + L-Methionine | cytosol | 2.1.1.10 | WP_067477858.1 | -
S-adenosylhomocysteine nucleosidase | S-Adenosyl-L-homocysteine + H2O => Adenine + S-Ribosyl-L-homocysteine | cytosol | 3.2.2.9 | WP_067475872.1 | -
Cytosine 5 methyltransferase | S-Adenosyl-L-methionine + Cytosine <=> S-Adenosyl-L-homocysteine + H+ + 5-Methylcytosine | cytosol | 2.1.1.37 | - | -
Methionine adenosyltransferase | ATP + H2O + L-Methionine => S-Adenosyl-L-methionine + Phosphate + Diphosphate | cytosol | 2.5.1.6 | WP_067471048.1 | -
Methionine g lyase | H2O + L-Methionine => 2-Oxobutanoate + Ammonium + Methanethiol | cytosol | 4.4.1.11 | WP_067474949.1 | -
Methionine oxidation (spontaneous) | Hydrogen peroxide + L-Methionine => H2O + L-Methionine Sulfoxide | cytosol | - | none (spontaneous) | -
L-methionine-S-oxide reductase | L-Methionine Sulfoxide + Reduced thioredoxin => H2O + L-Methionine + Oxidized thioredoxin | cytosol | 1.8.4.14 | (WP_067472414.1 and WP_067475438.1) or (WP_067472456.1 and WP_067475438.1) or (WP_067472740.1 and WP_067475438.1) or (WP_067475438.1 and WP_075845117.1) | -
Methionine oxidation 2 (spontaneous) | Hydrogen peroxide + L-Methionine => H2O + L-methionine-R-sulfoxide | cytosol | - | none (spontaneous) | -
L-methionine-R-sulfoxide reductase | L-methionine-R-sulfoxide + Reduced thioredoxin => H2O + L-Methionine + Oxidized thioredoxin | cytosol | 1.8.4.14 | WP_067470957.1 | -
Methionine synthase | 5-Methyltetrahydrofolate + L-Homocysteine => H+ + L-Methionine + 5,6,7,8-Tetrahydrofolate | cytosol | 2.1.1.13 | WP_067471170.1 or WP_067473562.1 | -
METS | 5-Methyltetrahydrofolate + L-Homocysteine => L-Methionine + 5,6,7,8-Tetrahydrofolate | cytosol | 2.1.1.13 | WP_067473562.1 | -
Homoserine O-succinyltransferase | L-Homoserine + Succinyl-CoA => CoA + O-Succinyl-L-homoserine | cytosol | 2.3.1.46 | - | -
O-succinylhomoserine lyase (L-cysteine) | L-Cysteine + O-Succinyl-L-homoserine => L-Cystathionine + H+ + Succinate | cytosol | 2.5.1.48 | WP_067474949.1 and WP_067477540.1 | -
Cystathionine b-lyase | L-Cystathionine + H2O => L-Homocysteine + Ammonium + Pyruvate | cytosol | 4.4.1.8 | WP_067472232.1 or WP_067477957.1 | -
O succinylhomoserine lyase  elimination   reversible | H2O + O-Succinyl-L-homoserine => 2-Oxobutanoate + H+ + Ammonium + Succinate | cytosol | 4.2.99.9 | WP_067474949.1 and WP_067477540.1 | -